Organism: Opitutaceae bacterium TAV5, genome GCA_000242935.3 (Verrucomicrobiota); 12 of 14 orthologous groups of one pathway present.

- GlnS, Glutamyl-tRNA synthetase (COG0008; EC 6.1.1.17): OPIT5_00820 (AHF89027.1, 615 aa), OPIT5_21020 (AHF92361.1, 301 aa), OPIT5_22905 (AHF92649.1, 469 aa)
  tRNA(Glu) + L-glutamate + ATP = L-glutamyl-tRNA(Glu) + AMP + diphosphate
- HemA, Glutamyl-tRNA reductase (COG0373; EC 1.2.1.70): OPIT5_28840 (AHF93604.1, 355 aa)
  (S)-4-amino-5-oxopentanoate + tRNA(Glu) + NADP(+) = L-glutamyl-tRNA(Glu) + NADPH + H(+)
- HemL, Glutamate-1-semialdehyde aminotransferase (COG0001; EC 5.4.3.8): OPIT5_04565 (AHF89615.1, 406 aa), OPIT5_23840 (AHF92770.1, 449 aa), OPIT5_30780 (AHF93904.1, 429 aa)
  (S)-4-amino-5-oxopentanoate = 5-aminolevulinate
- HemB, Delta-aminolevulinic acid dehydratase (porphobilinogen synthase) (COG0113; EC 4.2.1.24): OPIT5_22000 (AHF92516.1, 339 aa)
  2 5-aminolevulinate = porphobilinogen + 2 H2O + H(+)
- HemC, Porphobilinogen deaminase (COG0181; EC 2.5.1.61): OPIT5_30865 (AHF93920.1, 323 aa)
  4 porphobilinogen + H2O = hydroxymethylbilane + 4 NH4(+)
- HemD, Uroporphyrinogen-III synthase (COG1587; EC 4.2.1.75): OPIT5_02110 (AHF89231.1, 525 aa)
  hydroxymethylbilane = uroporphyrinogen III + H2O
- HemE, Uroporphyrinogen-III decarboxylase (COG0407; EC 4.1.1.37): OPIT5_16990 (AHF91658.1, 344 aa)
  uroporphyrinogen III + 4 H(+) = coproporphyrinogen III + 4 CO2
- HemF, Coproporphyrinogen III oxidase, oxygen-dependent (COG0408; EC 1.3.3.3): OPIT5_26315 (AHF93208.1, 319 aa)
  coproporphyrinogen III + O2 + 2 H(+) = protoporphyrinogen IX + 2 CO2 + 2 H2O
- HemN, Coproporphyrinogen III oxidase, SAM-dependent (COG0635; EC 1.3.98.3): OPIT5_04510 (AHF89607.1, 425 aa), OPIT5_19630 (AHF92120.1, 536 aa), OPIT5_25260 (AHF93023.1, 494 aa)
  coproporphyrinogen III + 2 S-adenosyl-L-methionine = protoporphyrinogen IX + 2 5'-deoxyadenosine + 2 L-methionine + 2 CO2
- FldA, Protoporphyrinogen IX dehydrogenase (menaquionone) (COG0716; EC 1.3.5.3): OPIT5_26440 (AHF93228.1, 158 aa)
  protoporphyrinogen IX + 3 a quinone = protoporphyrin IX + 3 a quinol
- HemY, Protoporphyrinogen IX oxidase (COG1232; EC 1.3.3.4): OPIT5_16995 (AHF91659.1, 490 aa)
  protoporphyrinogen IX + 3 O2 = protoporphyrin IX + 3 H2O2
- HemH, Protoheme ferro-lyase (ferrochelatase) (COG0276; EC 4.99.1.1): OPIT5_03165 (AHF89415.1, 370 aa)
Not found in this genome: HemJ (COG1981), CysG2 (COG1648)

Pathway or system: Heme biosynthesis.
